Organism: Thermocrinis minervae. Proteins placed by automatic annotation (unreviewed entries).

Member: preQ1 synthase (EC 1.7.1.13). Genes: queF (SAMN05444391_1167, A0A1M6SU34)
  7-aminomethyl-7-carbaguanine + 2 NADP(+) = 7-cyano-7-carbaguanine + 2 NADPH + 3 H(+) [RHEA:13409]
Member: tRNA-guanosine(34) preQ1 transglycosylase (EC 2.4.2.29). Genes: tgt (SAMN05444391_1058, A0A1M6SKC3)
  7-aminomethyl-7-carbaguanine + guanosine(34) in tRNA = 7-aminomethyl-7-carbaguanosine(34) in tRNA + guanine [RHEA:24104]
Member: S-adenosylmethionine:tRNA ribosyltransferase-isomerase (EC 2.4.99.17). Genes: queA (SAMN05444391_1407, A0A1M6TDJ7)
  7-aminomethyl-7-carbaguanosine(34) in tRNA + S-adenosyl-L-methionine = epoxyqueuosine(34) in tRNA + adenine + L-methionine + 2 H(+) [RHEA:32155]
Member: epoxyqueuosine reductase (EC 1.17.99.6). Genes: queH (SAMN05444391_1321, A0A1M6T6N2)
  epoxyqueuosine(34) in tRNA + AH2 = queuosine(34) in tRNA + A + H2O [RHEA:32159]

Pathway: tRNA-queuosine biosynthesis (trna modification) in Thermocrinis minervae.
